Guanine degradation in Vibrio casei

Class: Purine metabolism. Proteins placed by automatic annotation (unreviewed entries).

Sub-pathway: xanthine from guanine
Step 1 of 1: guanine deaminase (EC 3.5.4.3). Genes: guaD (CIK83_13210, A0A368LI93)
  guanine + H2O + H(+) = xanthine + NH4(+) [RHEA:14665]
